Oxidative phosphorylation in Schizosaccharomyces octosporus yFS286

Class: Energy metabolism. Proteins placed by automatic annotation (unreviewed entries).

Member: cytochrome-c oxidase (EC 7.1.1.9). Genes: cox1 (Q8HQ88)
  4 Fe(II)-[cytochrome c] + O2 + 8 H(+)(in) = 4 Fe(III)-[cytochrome c] + 2 H2O + 4 H(+)(out) [RHEA:11436]
Other members. Genes: SOCG_01673 (S9PQG4), SOCG_02774 (S9Q022), SOCG_04487 (S9Q6H6), SOCG_04043 (S9QX75)
